MapMan bin: Protein biosynthesis > ribosome biogenesis > large ribosomal subunit (LSU) > LSU processome > pre-60S ribosomal subunit nuclear assembly > PES-BOP1-WDR12 (PeBoW) complex > component WDR12
Species: Oryza sativa ssp. japonica
Database: MapMan bin assignment (PLAZA 5.0)
Identifier: 17.1.2.2.1.10.3
Parent bin: Protein biosynthesis > ribosome biogenesis > large ribosomal subunit (LSU) > LSU processome > pre-60S ribosomal subunit nuclear assembly > PES-BOP1-WDR12 (PeBoW) complex

Genes assigned to this bin (1):
- LOC4343819 (ribosome biogenesis protein WDR12 homolog)
